Other Amino Acid Metabolism in Acidiphilium angustum ATCC 35903
Subsystem of EMBL GEMs Acidiphilium angustum ATCC 35903, a genome-scale metabolic model of Acidiphilium angustum ATCC 35903. It holds 3 reactions and 5 genes.
The model file names no subsystems; reactions are grouped by the subsystem or pathway that their identifiers have in BiGG, VMH, KEGG or MetaCyc, so a group may be only a fragment of its pathway.

1. Amidase, EC 3.5.1.4
   H2O + Acetamide => Acetate + Ammonium  (cytosol)
   Genes: WP_029311487.1 or WP_029313813.1

2. Choline dehydrogenase, EC 1.1.1.1
   Choline + NAD+ => Betaine aldehyde + H+ + NADH  (cytosol)
   Genes: WP_029312298.1 or WP_029314114.1

3. G glutamyltransferase, EC 2.3.2.2
   L-Alanine + Reduced glutathione => Cys-Gly + 5 L Glutamyl L alanine  (cytosol)
   Genes: WP_029311113.1